Amino acid metabolism > degradation > arginine > arginase
Trifolium pratense, MapMan bin assignment (PLAZA 5.0)

Identifier: 4.2.1.1
Parent bin: Amino acid metabolism > degradation > arginine

Genes assigned to this bin (2):
- TPR.G7597
- TPR.G7599
